A KEGG organism pathway
Organism: Thiohalobacter thiocyanaticus (Prokaryotes > Bacteria > other Gammaproteobacteria > Thiohalobacter)
Derived from the reference map by orthology, which does not show that the pathway is active here.

## Reactions
- Phosphatidylcholine => (9Z,12Z,15Z)-Octadecatrienoic acid. Phosphatidylcholine + H2O <=> 1-Acyl-sn-glycero-3-phosphocholine + (9Z,12Z,15Z)-Octadecatrienoic acid (R07859, EC 3.1.1.4). Catalysed by phospholipase A1/A2: FOKN1_0088.
- Phosphatidylcholine => (9Z,12Z,15Z)-Octadecatrienoic acid. Phosphatidylcholine + H2O <=> 2-Acyl-sn-glycero-3-phosphocholine + (9Z,12Z,15Z)-Octadecatrienoic acid (R07860, EC 3.1.1.32). Catalysed by phospholipase A1/A2: FOKN1_0088.

This pathway is alpha-Linolenic acid metabolism - Thiohalobacter thiocyanaticus.
KEGG pathway ttc00592
Class: Metabolism > Lipid metabolism
